Organism: Arabis alpina
Source: PlantRegMap
Method: promoter motif matches that lie in conserved elements or pass the FunTFBS conservation filter

Targets with a functional binding site (FunTFBS) (15):
AALP_AA1G192200, AALP_AA2G101500, AALP_AA2G253100, AALP_AA3G027900, AALP_AA3G262000, AALP_AA3G327600, AALP_AA5G288700, AALP_AA6G114100, AALP_AA7G107200, AALP_AA7G149400, AALP_AA7G263100, AALP_AA8G003400, AALP_AA8G109900, AALP_AA8G123800, AALP_AAs58682U000200

Targets with a motif in a conserved element (55):
AALP_AA8G261000, AALP_AA7G212100, AALP_AA2G131500, AALP_AA6G230500, AALP_AA4G049100, AALP_AA7G166800, AALP_AA5G141800, AALP_AA1G285500, AALP_AA6G019600, AALP_AA3G029000, AALP_AA6G050300, AALP_AA2G195100, AALP_AA1G091300, AALP_AA3G037600, AALP_AA3G239700, AALP_AA8G046000, AALP_AA4G136900, AALP_AA8G116500, AALP_AA4G272700, AALP_AA8G105900, AALP_AA3G087800, AALP_AA6G139900, AALP_AA8G141400, AALP_AA6G300700, AALP_AA8G317000,
AALP_AA6G019800, AALP_AA2G161100, AALP_AA8G156500, AALP_AA4G259100, AALP_AA2G216200, AALP_AA1G076700, AALP_AA6G208500, AALP_AA5G275300, AALP_AA3G335500, AALP_AA2G257300, AALP_AAs66610U000200, AALP_AA7G125400, AALP_AA6G303600, AALP_AA2G054300, AALP_AA1G312700, AALP_AA2G042600, AALP_AA4G005100, AALP_AA5G091300, AALP_AA8G201600, AALP_AA7G229500, AALP_AA6G104700, AALP_AA8G038400, AALP_AA1G180800, AALP_AA5G276600, AALP_AA2G073000,
AALP_AA3G091600, AALP_AA1G023700, AALP_AA8G104400, AALP_AA4G272800, AALP_AA8G145100

Regulon: AALP_AA7G086400 targets
